# Starch and sucrose metabolism - Acetobacter pasteurianus IFO 3283-07
KEGG pathway apu00500
Organism: Acetobacter pasteurianus IFO 3283-07 (Prokaryotes > Bacteria > Alphaproteobacteria > Acetobacter)
Genes are placed on KEGG's reference pathway by orthology. The organism may not use every step.
Class: Metabolism > Carbohydrate metabolism

## Trehalose biosynthesis, D-glucose-1P => trehalose (module M00565, partly present)
1. D-Glucose 1-phosphate => ADP-glucose. Reaction R00948. No gene is listed for this step.
2. ADP-glucose => Amylose. ADP-glucose + Amylose <=> ADP + Amylose (R02421, EC 2.4.1.21). Catalysed by starch synthase: APA07_20820.
3. Amylose <=> Starch (R02110, EC 2.4.1.18). Catalysed by 1,4-alpha-glucan branching enzyme: APA07_20810.
4. Starch => Maltodextrin. Starch + n H2O <=> (n+1) Maltodextrin (R11261, EC 3.2.1.68). Catalysed by isoamylase: glgX (APA07_20830).
5. Maltodextrin <=> 1-alpha-D-[(1->4)-alpha-D-Glucosyl](n-1)-alpha-D-glucopyranoside (R01824, EC 5.4.99.15). Catalysed by (1->4)-alpha-D-glucan 1-alpha-D-glucosylmutase: APA07_20790.
6. 1-alpha-D-[(1->4)-alpha-D-Glucosyl](n-1)-alpha-D-glucopyranoside => alpha,alpha-Trehalose. 1-alpha-D-[(1->4)-alpha-D-Glucosyl](n-1)-alpha-D-glucopyranoside + H2O <=> alpha,alpha-Trehalose + Maltodextrin (R11256, EC 3.2.1.141). Catalysed by maltooligosyltrehalose trehalohydrolase: APA07_20800.

## Further reactions
- D-Glucose 1-phosphate => UDP-glucose. UTP + D-Glucose 1-phosphate <=> Diphosphate + UDP-glucose (R00289, EC 2.7.7.9). Catalysed by UTP--glucose-1-phosphate uridylyltransferase: APA07_11170.
- D-Glucose 1-phosphate <=> D-Glucose 6-phosphate (R08639, EC 5.4.2.2). Catalysed by phosphoglucomutase: APA07_15810.
- alpha,alpha-Trehalose => D-Glucose. alpha,alpha-Trehalose + H2O <=> 2 D-Glucose (R00010, EC 3.2.1.28). Catalysed by alpha,alpha-trehalase: APA07_12690.
- D-Glucose 6-phosphate <=> D-Fructose 6-phosphate (R00771, EC 5.3.1.9). Catalysed by transaldolase / glucose-6-phosphate isomerase: APA07_23120.
- UDP-glucose + D-Glucose 6-phosphate => alpha,alpha'-Trehalose 6-phosphate. UDP-glucose + alpha-D-Glucose 6-phosphate <=> UDP + alpha,alpha'-Trehalose 6-phosphate (R02737, EC 2.4.1.15). Catalysed by trehalose 6-phosphate synthase: APA07_02340.
- alpha,alpha'-Trehalose 6-phosphate => alpha,alpha-Trehalose. alpha,alpha'-Trehalose 6-phosphate + H2O <=> alpha,alpha-Trehalose + Orthophosphate (R02778, EC 3.1.3.12). Catalysed by trehalose 6-phosphate phosphatase: APA07_02330.
- D-Fructose => D-Fructose 6-phosphate. ATP + D-Fructose <=> ADP + D-Fructose 6-phosphate (R00760, EC 2.7.1.4). Catalysed by fructokinase: APA07_14900.

## Compounds on the reference map, across all species
UDP-glucose; D-Glucose; D-Fructose 6-phosphate; Sucrose; D-Glucose 6-phosphate; D-Fructose; D-Glucose 1-phosphate; Cellobiose; Maltose; Isomaltose; Starch; Dextran; GDP-glucose; ADP-glucose; CDP-glucose; beta-D-Glucose 1-phosphate; alpha,alpha'-Trehalose 6-phosphate; Amylose; Dextrin; Cellulose; beta-D-Glucoside; 1,3-beta-D-Glucan; Cyclomaltodextrin; alpha,alpha-Trehalose; alpha-D-Glucose 1,6-bisphosphate; Levanbiose; Cellodextrin; Maltodextrin; Sucrose 6'-phosphate; Maltose 6'-phosphate; (2,1-beta-D-Fructosyl)n; 6-Phospho-beta-D-glucosyl-(1,4)-D-glucose; 3-Ketosucrose; Levan; 1-alpha-D-[(1->4)-alpha-D-Glucosyl](n-1)-alpha-D-glucopyranoside; Sucrose 6-phosphate; alpha-Maltose 1-phosphate

## Related pathways
- Glycolysis / Gluconeogenesis; Mycolic acid biosynthesis; Amino sugar and nucleotide sugar metabolism
